A KEGG organism pathway
Organism: Gloeophyllum trabeum (Eukaryotes > Fungi > Basidiomycetes > Agaricomycetes)
Projected from a reference pathway through KEGG orthologs, so not all of it need apply to this organism.

Genes
- GLOTRDRAFT_140854: DNA repair exonuclease [K10865]
- GLOTRDRAFT_138224: hypothetical protein [K04728; EC 2.7.11.1]
- GLOTRDRAFT_111579: hypothetical protein [K10881]
- GLOTRDRAFT_56420: replication factor-a protein [K07466]
- GLOTRDRAFT_35595: replication protein A, subunit RPA32 [K10739]
- GLOTRDRAFT_65084: replication factor A protein 3 [K10740]
- GLOTRDRAFT_30022: Rad51-domain-containing protein [K04482]
- GLOTRDRAFT_78350: P-loop containing nucleoside triphosphate hydrolase protein [K10871]
- GLOTRDRAFT_72924: hypothetical protein [K10880]
- GLOTRDRAFT_36023: hypothetical protein [K10875; EC 5.6.2.-]
- GLOTRDRAFT_127906: hypothetical protein [K10877; EC 5.6.2.-]
- GLOTRDRAFT_120926: hypothetical protein [K02327; EC 2.7.7.7]
- GLOTRDRAFT_137182: hypothetical protein [K02328]
- GLOTRDRAFT_131815: hypothetical protein [K03504]
- GLOTRDRAFT_74608: hypothetical protein [K03505]
- GLOTRDRAFT_39312: prokaryotic type I DNA topoisomerase [K03165; EC 5.6.2.1]
- GLOTRDRAFT_137948: hypothetical protein [K08991; EC 3.1.22.-]

This pathway is Homologous recombination - Gloeophyllum trabeum.
KEGG pathway gtr03440
Class: Genetic Information Processing > Replication and repair

Homologous recombination (HR) is essential for the accurate repair of DNA double-strand breaks (DSBs), potentially lethal lesions. HR takes place in the late S-G2 phase of the cell cycle and involves the generation of a single-stranded region of DNA, followed by strand invasion, formation of a Holliday junction, DNA synthesis using the intact strand as a template, branch migration and resolution. It is investigated that RecA/Rad51 family proteins play a central role. The breast cancer susceptibility protein Brca2 and the RecQ helicase BLM (Bloom syndrome mutated) are tumor suppressors that maintain genome integrity, at least in part, through HR.
